Organism: Asparagus officinalis
Source: MapMan bin assignment (PLAZA 5.0)

Genes assigned to this bin (1):
- evm.TU.AsparagusV1_04.842.V1.1

MapMan bin: Carbohydrate metabolism > gluconeogenesis > cytosolic fructose-1,6-bisphosphatase
Identifier: 3.10.3
Parent bin: Carbohydrate metabolism > gluconeogenesis
